Pathway: Oxidative phosphorylation - Aphanizomenon flos-aquae
KEGG pathway aflo00190
Organism: Aphanizomenon flos-aquae (Prokaryotes > Bacteria > Cyanobacteriota > Aphanizomenon)
Genes are placed on KEGG's reference pathway by orthology. The organism may not use every step.
Only part of this genome's gene assignments is listed here.
Class: Metabolism > Energy metabolism

[Reactions]
* Succinate + Quinone => Fumarate + Hydroquinone. Quinone + Succinate <=> Hydroquinone + Fumarate (R02164, EC 1.3.5.1). Catalysed by succinate dehydrogenase flavoprotein subunit: HEQ12_00780; succinate dehydrogenase iron-sulfur subunit: HEQ12_17085; succinate dehydrogenase cytochrome b subunit: HEQ12_20460.
* Ubiquinone + NADH + H+ => Ubiquinol + NAD+. Ubiquinone + NADH + H+ + 4 H+ <=> Ubiquinol + NAD+ + 4 H+ (R11945, EC 7.1.1.2). Catalysed by NAD(P)H-quinone oxidoreductase subunit 1: nuoH (HEQ12_11705); NAD(P)H-quinone oxidoreductase subunit 2: HEQ12_10170; NAD(P)H-quinone oxidoreductase subunit 3: HEQ12_05860; NAD(P)H-quinone oxidoreductase subunit 4: HEQ12_05070, HEQ12_06870, HEQ12_16710, HEQ12_18855, HEQ12_19460; NAD(P)H-quinone oxidoreductase subunit 4L: nuoK (HEQ12_11690); NAD(P)H-quinone oxidoreductase subunit 5: HEQ12_15365, HEQ12_16705, HEQ12_18860; NAD(P)H-quinone oxidoreductase subunit 6: HEQ12_11695; NAD(P)H-quinone oxidoreductase subunit H: HEQ12_02980; NAD(P)H-quinone oxidoreductase subunit I: ndhI (HEQ12_11700); NAD(P)H-quinone oxidoreductase subunit J: HEQ12_05850; NAD(P)H-quinone oxidoreductase subunit K: nuoB (HEQ12_05855); NAD(P)H-quinone oxidoreductase subunit L: ndhL (HEQ12_01890); NAD(P)H-quinone oxidoreductase subunit M: ndhM (HEQ12_15170); NAD(P)H-quinone oxidoreductase subunit N: ndhN (HEQ12_17705); bidirectional [NiFe] hydrogenase diaphorase subunit: hoxE (HEQ12_10765); bidirectional [NiFe] hydrogenase diaphorase subunit: HEQ12_10770; bidirectional [NiFe] hydrogenase diaphorase subunit: hoxU (HEQ12_10775).

[Other genes on the map]
* cydB (HEQ12_05745): cytochrome d ubiquinol oxidase subunit II [K00426; EC 7.1.1.7]
* ppk1 (HEQ12_19850): polyphosphate kinase 1 [K00937; EC 2.7.4.1]
* HEQ12_16870: inorganic diphosphatase [K01507; EC 3.6.1.1]
* atpE (HEQ12_04145): F-type H+-transporting ATPase subunit c [K02110]
* HEQ12_04125: F0F1 ATP synthase subunit alpha [K02111; EC 7.1.2.2, 7.2.2.1]
* atpD (HEQ12_05040): F0F1 ATP synthase subunit beta [K02112; EC 7.1.2.2, 7.2.2.1]
* HEQ12_02100: protoheme IX farnesyltransferase [K02257; EC 2.5.1.141]
* HEQ12_02105: heme A synthase [K02259; EC 1.17.99.9]
* ctaD (HEQ12_02115): cytochrome c oxidase subunit I [K02274; EC 7.1.1.9]
* ctaD (HEQ12_10405): cytochrome c oxidase subunit I [K02274; EC 7.1.1.9]
* ctaD (HEQ12_13435): cytochrome c oxidase subunit I [K02274; EC 7.1.1.9]
* HEQ12_02110: cytochrome c oxidase subunit II [K02275; EC 7.1.1.9]
* HEQ12_10400: cytochrome c oxidase subunit II [K02275; EC 7.1.1.9]
* coxB (HEQ12_13440): cytochrome c oxidase subunit II [K02275; EC 7.1.1.9]
* HEQ12_02120: heme-copper oxidase subunit III [K02276; EC 7.1.1.9]
* HEQ12_10410: heme-copper oxidase subunit III [K02276; EC 7.1.1.9]
* HEQ12_13430: heme-copper oxidase subunit III [K02276; EC 7.1.1.9]
* HEQ12_04105: NAD(P)/FAD-dependent oxidoreductase [K03885; EC 1.6.5.9]
* HEQ12_10010: NAD(P)/FAD-dependent oxidoreductase [K03885; EC 1.6.5.9]

[Modules complete in this genome]
* NAD(P)H:quinone oxidoreductase, chloroplasts and cyanobacteria (M00145)
* Cytochrome c oxidase, prokaryotes (M00155)
* F-type ATPase, prokaryotes and chloroplasts (M00157)
